# Citrate cycle (TCA cycle) - Bacillus anthracis H9401
KEGG pathway bax00020
Organism: Bacillus anthracis H9401 (Prokaryotes > Bacteria > Bacilli > Bacillus)
The steps and any description are KEGG's general ones. This genome's genes are matched to them by orthology.
Class: Metabolism > Carbohydrate metabolism

The citrate cycle (TCA cycle, Krebs cycle) is an important aerobic pathway for the final steps of the oxidation of carbohydrates and fatty acids. The cycle starts with acetyl-CoA, the activated form of acetate, derived from glycolysis and pyruvate oxidation for carbohydrates and from beta oxidation of fatty acids. The two-carbon acetyl group in acetyl-CoA is transferred to the four-carbon compound of oxaloacetate to form the six-carbon compound of citrate. In a series of reactions two carbons in citrate are oxidized to CO2 and the reaction pathway supplies NADH for use in the oxidative phosphorylation and other metabolic processes. The pathway also supplies important precursor metabolites including 2-oxoglutarate. At the end of the cycle the remaining four-carbon part is transformed back to oxaloacetate. According to the genome sequence data, many organisms seem to lack genes for the full cycle, but contain genes for specific segments.

## Citrate cycle (TCA cycle, Krebs cycle) (module M00009, complete in this genome)
Step 1: Acetyl-CoA + Oxaloacetate <=> Citrate. Citrate + CoA <=> Acetyl-CoA + H2O + Oxaloacetate (R00351, EC 2.3.3.1, 2.3.3.5). Catalysed by citrate synthase: H9401_2228, H9401_4617.
Step 2: Citrate <=> Isocitrate. Citrate <=> cis-Aconitate + H2O (R01325, EC 4.2.1.3). Catalysed by aconitate hydratase: H9401_3495. Then: Isocitrate <=> cis-Aconitate + H2O (R01900, EC 4.2.1.3). Catalysed by aconitate hydratase: H9401_3495. Alternatively: Citrate <=> Isocitrate (R01324, EC 4.2.1.3). Catalysed by aconitate hydratase: H9401_3495.
Step 3: Isocitrate => 2-Oxoglutarate. Isocitrate + NADP+ <=> Oxalosuccinate + NADPH + H+ (R01899, EC 1.1.1.42). Catalysed by isocitrate dehydrogenase: H9401_4616. Then: Oxalosuccinate <=> 2-Oxoglutarate + CO2 (R00268, EC 1.1.1.42). Catalysed by isocitrate dehydrogenase: H9401_4616. Alternatively: Isocitrate + NADP+ <=> 2-Oxoglutarate + CO2 + NADPH + H+ (R00267, EC 1.1.1.42). Catalysed by isocitrate dehydrogenase: H9401_4616.
Step 4: 2-Oxoglutarate + Enzyme N6-(lipoyl)lysine => [Dihydrolipoyllysine-residue succinyltransferase] S-succinyldihydrolipoyllysine. 2-Oxoglutarate + Thiamin diphosphate <=> 3-Carboxy-1-hydroxypropyl-ThPP + CO2 (R00621, EC 1.2.4.2). Catalysed by 2-oxoglutarate dehydrogenase E1 component: H9401_1193. Then: 3-Carboxy-1-hydroxypropyl-ThPP + Enzyme N6-(lipoyl)lysine <=> [Dihydrolipoyllysine-residue succinyltransferase] S-succinyldihydrolipoyllysine + Thiamin diphosphate (R03316, EC 1.2.4.2). Catalysed by 2-oxoglutarate dehydrogenase E1 component: H9401_1193. Alternatively: 2-Oxoglutarate + Enzyme N6-(lipoyl)lysine <=> [Dihydrolipoyllysine-residue succinyltransferase] S-succinyldihydrolipoyllysine + CO2 (R01700, EC 1.2.4.2). Catalysed by 2-oxoglutarate dehydrogenase E1 component: H9401_1193.
Step 5: [Dihydrolipoyllysine-residue succinyltransferase] S-succinyldihydrolipoyllysine <=> Succinyl-CoA + Enzyme N6-(dihydrolipoyl)lysine. Succinyl-CoA + Enzyme N6-(dihydrolipoyl)lysine <=> CoA + [Dihydrolipoyllysine-residue succinyltransferase] S-succinyldihydrolipoyllysine (R02570, EC 2.3.1.61). Catalysed by 2-oxoglutarate dehydrogenase E2 component (dihydrolipoamide succinyltransferase): H9401_1192.
Step 6: Enzyme N6-(dihydrolipoyl)lysine <=> Enzyme N6-(lipoyl)lysine. Enzyme N6-(dihydrolipoyl)lysine + NAD+ <=> Enzyme N6-(lipoyl)lysine + NADH + H+ (R07618, EC 1.8.1.4). Catalysed by dihydrolipoyl dehydrogenase: H9401_2643, H9401_3986, H9401_4181.
* Alternative to steps 4-5: 2-Oxoglutarate <=> Succinyl-CoA. 2 Reduced ferredoxin + Succinyl-CoA + CO2 + 2 H+ <=> 2 Oxidized ferredoxin + 2-Oxoglutarate + CoA (R01197, EC 1.2.7.11, 1.2.7.3). Catalysed by 2-oxoglutarate/2-oxoacid ferredoxin oxidoreductase subunit alpha: H9401_3724; 2-oxoglutarate/2-oxoacid ferredoxin oxidoreductase subunit beta: H9401_3723.
Step 7: Succinyl-CoA <=> Succinate. ATP + Succinate + CoA <=> ADP + Orthophosphate + Succinyl-CoA (R00405, EC 6.2.1.5). Catalysed by succinyl-CoA synthetase alpha subunit: H9401_3784; succinyl-CoA synthetase beta subunit: H9401_3785. Alternatively: Succinyl-CoA + Acetate <=> Acetyl-CoA + Succinate (R10343, EC 2.8.3.18). Catalysed by succinyl-CoA:acetate CoA-transferase: H9401_1760.
Step 8: Succinate <=> Fumarate. Quinone + Succinate <=> Hydroquinone + Fumarate (R02164, EC 1.3.5.1). Catalysed by succinate dehydrogenase flavoprotein subunit: H9401_4537; succinate dehydrogenase iron-sulfur subunit: H9401_4536; succinate dehydrogenase cytochrome b subunit: H9401_4538.
Step 9: Fumarate <=> (S)-Malate. (S)-Malate <=> Fumarate + H2O (R01082, EC 4.2.1.2). Catalysed by fumarate hydratase, class I: H9401_0403; fumarate hydratase, class II: H9401_1670.
Step 10: (S)-Malate => Oxaloacetate. (S)-Malate + NAD+ <=> Oxaloacetate + NADH + H+ (R00342, EC 1.1.1.37). Catalysed by malate dehydrogenase: H9401_4615. Alternatively: (S)-Malate + Quinone <=> Oxaloacetate + Hydroquinone (R00361, EC 1.1.5.4). Catalysed by malate dehydrogenase (quinone): H9401_2836.

## Pyruvate oxidation, pyruvate => acetyl-CoA (module M00307, complete in this genome)
Step 1: Pyruvate + Thiamin diphosphate => 2-(alpha-Hydroxyethyl)thiamine diphosphate. Pyruvate + Thiamin diphosphate <=> 2-(alpha-Hydroxyethyl)thiamine diphosphate + CO2 (R00014, EC 1.2.4.1). Catalysed by pyruvate dehydrogenase E1 component subunit alpha: H9401_3989; pyruvate dehydrogenase E1 component subunit beta: H9401_3988.
Step 2: 2-(alpha-Hydroxyethyl)thiamine diphosphate + Enzyme N6-(lipoyl)lysine <=> [Dihydrolipoyllysine-residue acetyltransferase] S-acetyldihydrolipoyllysine + Thiamin diphosphate (R03270, EC 1.2.4.1). Catalysed by pyruvate dehydrogenase E1 component subunit alpha: H9401_3989; pyruvate dehydrogenase E1 component subunit beta: H9401_3988.
Step 3: [Dihydrolipoyllysine-residue acetyltransferase] S-acetyldihydrolipoyllysine <=> Acetyl-CoA + Enzyme N6-(dihydrolipoyl)lysine. Acetyl-CoA + Enzyme N6-(dihydrolipoyl)lysine <=> CoA + [Dihydrolipoyllysine-residue acetyltransferase] S-acetyldihydrolipoyllysine (R02569, EC 2.3.1.12). Catalysed by pyruvate dehydrogenase E2 component (dihydrolipoyllysine-residue acetyltransferase): H9401_2645, H9401_3987.
* Alternative to steps 1-3: Pyruvate => Acetyl-CoA. Pyruvate + CoA + NAD+ <=> Acetyl-CoA + CO2 + NADH + H+ (R00209, EC 1.2.1.104). Catalysed by pyruvate dehydrogenase E1 component subunit alpha: H9401_3989; pyruvate dehydrogenase E1 component subunit beta: H9401_3988; dihydrolipoyl dehydrogenase: H9401_2643, H9401_3986, H9401_4181; pyruvate dehydrogenase E2 component (dihydrolipoyllysine-residue acetyltransferase): H9401_2645, H9401_3987. Alternatively: 2 Reduced ferredoxin + Acetyl-CoA + CO2 + 2 H+ <=> 2 Oxidized ferredoxin + Pyruvate + CoA (R01196, EC 1.2.7.11). Catalysed by 2-oxoglutarate/2-oxoacid ferredoxin oxidoreductase subunit alpha: H9401_3724; 2-oxoglutarate/2-oxoacid ferredoxin oxidoreductase subunit beta: H9401_3723.
Step 4: Enzyme N6-(dihydrolipoyl)lysine <=> Enzyme N6-(lipoyl)lysine. Reaction R07618 (H9401_2643, H9401_3986, H9401_4181), as in step 6 of module M00009.

## Further reactions
* Oxaloacetate => Phosphoenolpyruvate. ATP + Oxaloacetate <=> ADP + Phosphoenolpyruvate + CO2 (R00341, EC 4.1.1.49). Catalysed by phosphoenolpyruvate carboxykinase (ATP): H9401_4796.
* Pyruvate => Oxaloacetate. ATP + Pyruvate + HCO3- <=> ADP + Orthophosphate + Oxaloacetate (R00344, EC 6.4.1.1). Catalysed by pyruvate carboxylase: H9401_3964.

## Compounds on the reference map, across all species
Pyruvate; Acetyl-CoA; 2-Oxoglutarate; Oxaloacetate; Succinate; Thiamin diphosphate; Phosphoenolpyruvate; Succinyl-CoA; Fumarate; (S)-Malate; Citrate; Isocitrate; cis-Aconitate; 2-(alpha-Hydroxyethyl)thiamine diphosphate; Oxalosuccinate; 3-Carboxy-1-hydroxypropyl-ThPP; Enzyme N6-(lipoyl)lysine; Enzyme N6-(dihydrolipoyl)lysine; [Dihydrolipoyllysine-residue succinyltransferase] S-succinyldihydrolipoyllysine; [Dihydrolipoyllysine-residue acetyltransferase] S-acetyldihydrolipoyllysine

## Modules complete in this genome
* Citrate cycle, first carbon oxidation, oxaloacetate => 2-oxoglutarate (M00010)
* Citrate cycle, second carbon oxidation, 2-oxoglutarate => oxaloacetate (M00011)
* Gluconeogenesis, oxaloacetate => fructose-6P (M00003)
* Citrate cycle (TCA cycle, Krebs cycle) (M00009)
* Pyruvate oxidation, pyruvate => acetyl-CoA (M00307)
* Methylcitrate cycle (M00982)

## Related pathways
* Glycolysis / Gluconeogenesis; Ascorbate and aldarate metabolism; Fatty acid biosynthesis; Fatty acid degradation; Oxidative phosphorylation; Arginine biosynthesis; Alanine, aspartate and glutamate metabolism; Valine, leucine and isoleucine degradation; Tyrosine metabolism; D-Amino acid metabolism; Glyoxylate and dicarboxylate metabolism
